Mureine biosynthesis in Capillimicrobium parvum 0166 1

Genome GCF_021172045.1 (Actinomycetota); 10 of 11 orthologous groups present.

- MurA, UDP-N-acetylglucosamine enolpyruvyl transferase (COG0766; EC 2.5.1.7): DSM104329_RS13540 (WP_259315971.1, 452 aa)
  phosphoenolpyruvate + UDP-N-acetyl-alpha-D-glucosamine = UDP-N-acetyl-3-O-(1-carboxyvinyl)-alpha-D-glucosamine + phosphate
- MurB, UDP-N-acetylmuramate dehydrogenase (COG0812; 1.3.1.98): DSM104329_RS09020 (WP_259315101.1, 338 aa)
  UDP-N-acetyl-alpha-D-muramate + NADP(+) = UDP-N-acetyl-3-O-(1-carboxyvinyl)-alpha-D-glucosamine + NADPH + H(+)
- MurC, UDP-N-acetylmuramate-alanine ligase (COG0773; EC 6.3.2.8): DSM104329_RS10740 (WP_259315433.1, 440 aa)
  UDP-N-acetyl-alpha-D-muramate + L-alanine + ATP = UDP-N-acetyl-alpha-D-muramoyl-L-alanine + ADP + phosphate + H(+)
- MurD, UDP-N-acetylmuramoylalanine-D-glutamate ligase (COG0771; EC 6.3.2.9): DSM104329_RS09925 (WP_259315275.1, 445 aa)
  UDP-N-acetyl-alpha-D-muramoyl-L-alanine + D-glutamate + ATP = UDP-N-acetyl-alpha-D-muramoyl-L-alanyl-D-glutamate + ADP + phosphate + H(+)
- MurE, UDP-N-acetylmuramyl tripeptide synthase (COG0769; EC 6.3.2.13): DSM104329_RS10710 (WP_259315427.1, 478 aa), DSM104329_RS15330 (WP_259310717.1, 450 aa)
  UDP-N-acetyl-alpha-D-muramoyl-L-alanyl-D-glutamate + meso-2,6-diaminopimelate + ATP = UDP-N-acetyl-alpha-D-muramoyl-L-alanyl-gamma-D-glutamyl-meso-2,6-diaminopimelate + ADP + phosphate + H(+)
- MurF, UDP-N-acetylmuramyl pentapeptide synthase (COG0770; EC 6.3.2.10): DSM104329_RS10715 (WP_259315428.1, 420 aa)
  UDP-N-acetyl-alpha-D-muramoyl-L-alanyl-gamma-D-glutamyl-L-lysine + D-alanyl-D-alanine + ATP = UDP-N-acetyl-alpha-D-muramoyl-L-alanyl-gamma-D-glutamyl-L-lysyl-D-alanyl-D-alanine + ADP + phosphate + H(+)
- Rfe, UDP-N-acetylmuramyl pentapeptide phosphotransferase/UDP-N-acetylglucosamine-1-phosphate transferase (COG0472; EC 2.7.8.13): DSM104329_RS07165 (WP_259314715.1, 380 aa), DSM104329_RS10720 (WP_259315429.1, 322 aa)
  UDP-N-acetyl-alpha-D-muramoyl-L-alanyl-gamma-D-glutamyl-L-lysyl-D-alanyl-D-alanine + di-trans,octa-cis-undecaprenyl phosphate = Mur2Ac(oyl-L-Ala-gamma-D-Glu-L-Lys-D-Ala-D-Ala)-di-trans,octa-cis-undecaprenyl diphosphate + UMP
- MurG, UDP-N-acetylglucosamine:LPS N-acetylglucosamine transferase (COG0707; EC 2.4.1.227): DSM104329_RS04910 (WP_259314277.1, 171 aa), DSM104329_RS10730 (WP_259315431.1, 353 aa), DSM104329_RS12725 (WP_259315815.1, 418 aa)
  Mur2Ac(oyl-L-Ala-gamma-D-Glu-L-Lys-D-Ala-D-Ala)-di-trans,octa-cis-undecaprenyl diphosphate + UDP-N-acetyl-alpha-D-glucosamine = beta-D-GlcNAc-(1->4)-Mur2Ac(oyl-L-Ala-gamma-D-Glu-L-Lys-D-Ala-D-Ala)-di-trans,octa-cis-undecaprenyl diphosphate + UDP + H(+)
- DdlA, D-alanine-D-alanine ligase (COG1181; EC 6.3.2.4): DSM104329_RS00090 (WP_259313350.1, 323 aa), DSM104329_RS28795 (WP_259313320.1, 313 aa)
  2 D-alanine + ATP = D-alanyl-D-alanine + ADP + phosphate + H(+)
- Alr, Alanine racemase (COG0787; EC 5.1.1.1): DSM104329_RS20545 (WP_259311719.1, 363 aa)
  L-alanine = D-alanine
Not found in this genome: MurI (COG0796)
